Pyrroloquinoline quinone biosynthesis in Streptomyces populi

Class: Cofactor biosynthesis. Proteins placed by automatic annotation (unreviewed entries).

Other members. Genes: pqqB (CW362_34325, A0A2I0SF76)
